Coenzyme F0 biosynthesis in candidate division MSBL1 archaeon SCGC-AAA259B11

Class: Cofactor biosynthesis. Proteins placed by automatic annotation (unreviewed entries).

Member: 5-amino-6-(D-ribitylamino)uracil--L-tyrosine 4-hydroxyphenyl transferase (EC 2.5.1.147). Genes: cofH (AKJ61_01450, A0A133U7F4)
  5-amino-6-(D-ribitylamino)uracil + L-tyrosine + S-adenosyl-L-methionine = 5-amino-5-(4-hydroxybenzyl)-6-(D-ribitylimino)-5,6-dihydrouracil + 2-iminoacetate + 5'-deoxyadenosine + L-methionine + H(+) [RHEA:55200]
Member: 7,8-didemethyl-8-hydroxy-5-deazariboflavin synthase (EC 4.3.1.32). Genes: cofG (AKJ61_01445, A0A133U7E6)
  5-amino-5-(4-hydroxybenzyl)-6-(D-ribitylimino)-5,6-dihydrouracil + S-adenosyl-L-methionine = 7,8-didemethyl-8-hydroxy-5-deazariboflavin + 5'-deoxyadenosine + L-methionine + NH4(+) + H(+) [RHEA:55204]
